Organism: Miscanthus sinensis
Source: MapMan bin assignment (PLAZA 5.0)

Genes assigned to this bin (6):
Misin01G438900, Misin02G430300, Misin03G363400, Misin07G007300, Misin07G007400, Misin08G003100

MapMan bin: RNA processing > pre-mRNA splicing > spliceosome assembly and disassembly > RNA helicase activities > RNA helicase (Brr2)
Identifier: 16.2.7.1.4
Parent bin: RNA processing > pre-mRNA splicing > spliceosome assembly and disassembly > RNA helicase activities
